Benzoxazinoid biosynthesis in Burkholderia glumae (strain BGR1)
Subsystem of Path2Models BMID000000141058, a genome-scale metabolic model of Burkholderia glumae (strain BGR1). It holds 1 reaction and 3 genes.
The model assigns no subsystems; reactions are grouped by the KEGG pathway of their KEGG reaction, so a group may be only a fragment of its pathway. Arrows are two-way because the pipeline did not curate directions.

reaction | equation | compartment | EC | gene rule | PMID
MNXR5141_i: (1S,2R)-1-C-(indol-3-yl)glycerol 3-phosphate D-glyceraldehyde-3-phosphate-lyase | indole + D-glyceraldehyde 3-phosphate ⇌ (1S,2R)-1-C-(indol-3-yl)glycerol 3-phosphate(2-) | intracellular | 4.1.2.8, 4.2.1.20 | bglu_2g08440 or MetaCyc_GJI5_4341_MONOMER or MetaCyc_GJI5_4343_MONOMER | -

Genes: bglu_2g08440, MetaCyc_GJI5_4341_MONOMER, MetaCyc_GJI5_4343_MONOMER